Peroxisome - Vibrio parahaemolyticus UCM-V493
KEGG pathway vph04146
Organism: Vibrio parahaemolyticus UCM-V493 (Prokaryotes > Bacteria > other Gammaproteobacteria > Vibrio)
Projected from a reference pathway through KEGG orthologs, so not all of it need apply to this organism.
Class: Cellular Processes > Transport and catabolism

Peroxisomes are essential organelles that play a key role in redox signalling and lipid homeostasis. They contribute to many crucial metabolic processes such as fatty acid oxidation, biosynthesis of ether lipids and free radical detoxification. The biogenesis of peroxisomes starts with the early peroxins PEX3, PEX16 and PEX19 and proceeds via several steps. The import of membrane proteins into peroxisomes needs PEX19 for recognition, targeting and insertion via docking at PEX3. Matrix proteins in the cytosol are recognized by peroxisomal targeting signals (PTS) and transported to the docking complex at the peroxisomal membrane. Peroxisomes' deficiencies lead to severe and often fatal inherited peroxisomal disorders (PD). PDs are usually classified in two groups. The first group is disorders of peroxisome biogenesis which include Zellweger syndrome, and the second group is single peroxisomal enzyme deficiencies.

Genes:
  VPUCM_0372: Long-chain-fatty-acid--CoA ligase [K01897; EC 6.2.1.3]
  VPUCM_0971: Long-chain-fatty-acid--CoA ligase [K01897; EC 6.2.1.3]
  VPUCM_1255: Long-chain-fatty-acid--CoA ligase [K01897; EC 6.2.1.3]
  VPUCM_20526: Long-chain-fatty-acid--CoA ligase [K01897; EC 6.2.1.3]
  VPUCM_3004: NADH pyrophosphatase [K03426; EC 3.6.1.22]
  VPUCM_2817: Serine--pyruvate aminotransferase [K00830; EC 2.6.1.44, 2.6.1.45, 2.6.1.51]
  VPUCM_2197: Isocitrate dehydrogenase [NADP] [K00031; EC 1.1.1.42]
  VPUCM_20549: Hydroxymethylglutaryl-CoA lyase [K01640; EC 4.1.3.4]
  VPUCM_21028: Hydroxymethylglutaryl-CoA lyase [K01640; EC 4.1.3.4]
  VPUCM_20292: Catalase [K03781; EC 1.11.1.6]
  VPUCM_21252: Catalase [K03781; EC 1.11.1.6]
  VPUCM_21343: Superoxide dismutase [Cu-Zn] precursor [K04565; EC 1.15.1.1]
  VPUCM_2221: Superoxide dismutase [Fe] [K04564; EC 1.15.1.1]
  VPUCM_2958: Manganese superoxide dismutase [K04564; EC 1.15.1.1]
